# Nucleotide excision repair - Clostridium saccharoperbutylacetonicum
KEGG pathway csr03420
Organism: Clostridium saccharoperbutylacetonicum (Prokaryotes > Bacteria > Clostridia > Clostridium)
Derived from the reference map by orthology, which does not show that the pathway is active here.
Class: Genetic Information Processing > Replication and repair

Genes:
* mfd (Cspa_c01090): transcription-repair-coupling factor Mfd [K03723; EC 5.6.2.4]
* uvrA1 (Cspa_c03710): UvrABC system protein [K03701]
* uvrA2 (Cspa_c55170): UvrABC system protein [K03701]
* uvrB (Cspa_c55180): UvrABC system protein [K03702]
* uvrC1 (Cspa_c40390): UvrABC system protein [K03703]
